Thymidylate biosynthesis in Alysiella filiformis DSM 16848

Genome GCF_020162295.1 (Betaproteobacteria); 4 of 7 orthologous groups present.

- Dcd, dCTP deaminase (COG0717; EC 3.5.4.13): JF568_RS00695 (WP_097114742.1, 188 aa)
  dCTP + H2O + H(+) = dUTP + NH4(+)
- Dut, dUTP pyrophosphatase (dUTPase) (COG0756; EC 3.6.1.23): JF568_RS01795 (WP_097114813.1, 151 aa)
  dUTP + H2O = dUMP + diphosphate + H(+)
- ThyA, Thymidylate synthase (COG0207; EC 2.1.1.45): JF568_RS03430 (WP_097114163.1, 264 aa)
  dUMP + (6R)-5,10-methylene-5,6,7,8-tetrahydrofolate = 7,8-dihydrofolate + dTMP
- Tmk, Thymidylate kinase (COG0125; EC 2.7.4.9): JF568_RS04190 (WP_179655799.1, 206 aa)
  dTMP + ATP = dTDP + ADP
Not found in this genome: NrdD (COG1328), Dut2 (COG4508), ThyX (COG1351)
